Organism: Arachis ipaensis
Source: PlantRegMap
Method: promoter motif matches that lie in conserved elements or pass the FunTFBS conservation filter

Targets with a functional binding site (FunTFBS) (205):
Araip.024LQ, Araip.02NA2, Araip.0A64E, Araip.0F9BG, Araip.0MH49, Araip.0MK02, Araip.0Q069, Araip.145IN, Araip.17PIN, Araip.1T6CR, Araip.1VS6J, Araip.21ZQM, Araip.27007, Araip.28WNV, Araip.292MW, Araip.29KUE, Araip.2T40G, Araip.3269G, Araip.33GG2, Araip.34P6W, Araip.4CC02, Araip.4E6MH, Araip.4F0XB, Araip.4GV9R, Araip.4IY9H,
Araip.4M085, Araip.4PC2S, Araip.4X410, Araip.527SE, Araip.59E1I, Araip.5C2GJ, Araip.5Q0QX, Araip.5YV6C, Araip.60WFR, Araip.63FSQ, Araip.64G4K, Araip.65AHE, Araip.694KK, Araip.6H4KV, Araip.6QI26, Araip.6X1MS, Araip.71AFM, Araip.74BW7, Araip.75IHA, Araip.75XZF, Araip.77IEE, Araip.7D071, Araip.7DL1X, Araip.7EN7C, Araip.7F9AX,
Araip.7Z2QR, Araip.818VB, Araip.88QPZ, Araip.8PX5J, Araip.8QE72, Araip.8U45C, Araip.8ZP6J, Araip.908CT, Araip.913KX, Araip.93H5W, Araip.9D138, Araip.9EU63, Araip.9V8AS, Araip.9W150, Araip.A05V1, Araip.A0JPB, Araip.A1F6W, Araip.A54EI, Araip.B6USA, Araip.B817E, Araip.BFM45, Araip.C5EKS, Araip.C92HZ, Araip.CEW5G, Araip.D054C,
Araip.DM29G, Araip.DW1CY, Araip.E1NZL, Araip.EKC8G, Araip.ER7MZ, Araip.F3F2F, Araip.F47JU, Araip.F86X8, Araip.FFR9F, Araip.FR6JP, Araip.FV4ZU, Araip.FVP76, Araip.FXK0T, Araip.G4KTQ, Araip.G8PK0, Araip.GGM4B, Araip.GGP20, Araip.GLD4G, Araip.GS7YJ, Araip.H10B8, Araip.H17R1, Araip.HA9JG, Araip.HFG0I, Araip.HN0SS, Araip.HYF2W,
Araip.I1BRI, Araip.I96AN, Araip.I9TR1, Araip.IPV2S, Araip.J0KBV, Araip.J3IP9, Araip.J5JWC, Araip.J8JRL, Araip.JBD8B, Araip.JD5VD, Araip.JI98T, Araip.JUF6I, Araip.JW0IJ, Araip.K2FBC, Araip.K4YB2, Araip.K5BLV, Araip.K7HA1, Araip.KF2FW, Araip.KI6DF, Araip.KRJ6V, Araip.KU5ZM, Araip.LA7GW, Araip.LG925, Araip.LQ0XU, Araip.LR8SY,
Araip.LZR9B, Araip.M20GZ, Araip.M62WK, Araip.M9138, Araip.ME04K, Araip.MI2SQ, Araip.N30SG, Araip.NKQ1H, Araip.NNT6D, Araip.NY165, Araip.P3AY9, Araip.P553U, Araip.PC89C, Araip.PMI93, Araip.PWS7S, Araip.Q3DGS, Araip.QL5HT, Araip.QLQ9F, Araip.QU01Y, Araip.R1QGC, Araip.R2L10, Araip.R42JV, Araip.R5EBU, Araip.R8VZC, Araip.RA9BV,
Araip.RL3D3, Araip.S4KNL, Araip.S5ADV, Araip.S8FK3, Araip.SD4UW, Araip.SRP5E, Araip.SSU86, Araip.T4NSI, Araip.T5XL3, Araip.T7RN5, Araip.TCC2K, Araip.TH7G0, Araip.TIN74, Araip.TLW99, Araip.TP226, Araip.TR541, Araip.TT3Z4, Araip.TTR3L, Araip.TVP4Z, Araip.U5SI3, Araip.UR5EQ, Araip.UZ2QP, Araip.V48DY, Araip.V8FQ3, Araip.V9KXJ,
Araip.VCN0P, Araip.VF6UI, Araip.VN0A4, Araip.W26IF, Araip.W6ZVI, Araip.WBC05, Araip.WG7TH, Araip.WKG50, Araip.WP8Q7, Araip.WT3SV, Araip.WZ813, Araip.X02G0, Araip.X1W86, Araip.X6HKJ, Araip.XD31F, Araip.XD9BF, Araip.XG1QH, Araip.XH981, Araip.XJU6V, Araip.XL8DQ, Araip.XND06, Araip.XXE3X, Araip.Y3GD9, Araip.Y5APX, Araip.YK49R,
Araip.YL8HA, Araip.Z5UFX, Araip.ZKD8M, Araip.ZLV6B, Araip.ZN7TD

Targets with a motif in a conserved element (1033):
Araip.HWR4Z Araip.2Y7I4 Araip.83BUE Araip.Z78PS Araip.H5I9V Araip.0D7B5 Araip.SL0IV Araip.NW0WD Araip.S9EB1 Araip.JS7FE Araip.FJG2S Araip.V29F9 Araip.GX2KE Araip.KUX8J Araip.CJH9T Araip.8YU29 Araip.VL4ZI Araip.6HR2R Araip.I4738 Araip.L9HT2 Araip.70T8A Araip.26UZY Araip.Z4M2B Araip.9ZI1I Araip.7K9N2
Araip.EFD0X Araip.JMT0Y Araip.4CP33 Araip.K1MSZ Araip.GHX2S Araip.NV83U Araip.GN24H Araip.2U77P Araip.KCL5W Araip.AWR9N Araip.6K2ZY Araip.6F36U Araip.W8UBX Araip.X7ILV Araip.M0N7G Araip.TUV2T Araip.9M4V3 Araip.MMA9E Araip.4XQ6C Araip.NWE5V Araip.ZB5LG Araip.TAN4A Araip.H8LGQ Araip.U3PCH Araip.05GPA
Araip.S3E5L Araip.4X7SR Araip.ESP4F Araip.P60YZ Araip.NY7WK Araip.DB6BJ Araip.EG6E5 Araip.F50TT Araip.TGL12 Araip.M6LX4 Araip.V7HEJ Araip.BK22F Araip.4D2JT Araip.FI8JJ Araip.YJF57 Araip.II3W5 Araip.U5SDE Araip.QP2XD Araip.BVD21 Araip.750HF Araip.J262V Araip.7I55R Araip.I5GFF Araip.SJW9P Araip.65N5L
Araip.29PU4 Araip.JTV7J Araip.GU3VR Araip.K8PRH Araip.3WN1Q Araip.17KN5 Araip.P9JZA Araip.7G4IK Araip.DSP0H Araip.B5ME0 Araip.PM7B4 Araip.5M853 Araip.W1INL Araip.26ZJP Araip.Q5L8G Araip.1AT57 Araip.L5CJ5 Araip.IP2RD Araip.W5ZI5 Araip.BB8VK Araip.28600 Araip.A23N6 Araip.63JS7 Araip.6811R Araip.02H3W
Araip.7P43X Araip.TPF0R Araip.ZL4W1 Araip.X7LJN Araip.MWB9H Araip.5FU91 Araip.CG9IF Araip.59L2B Araip.ZPW0R Araip.R5EWB Araip.DHN5F Araip.H6F7C Araip.W0LYE Araip.0C3W7 Araip.64YIE Araip.PD52B Araip.4F069 Araip.I42G5 Araip.LZ3ZJ Araip.D6WDG Araip.H7TV7 Araip.Q8RZ8 Araip.L3XV2 Araip.WH3D3 Araip.I88R2
Araip.EUM2S Araip.007QB Araip.19QZ0 Araip.L0YAL Araip.MJJ8M Araip.74RKK Araip.68K5U Araip.I2R6G Araip.GA7CT Araip.R3ZJG Araip.ZJ9U8 Araip.LUZ5E Araip.78T3Z Araip.VW462 Araip.3RV12 Araip.75P5Y Araip.NIV96 Araip.82U6K Araip.4D681 Araip.CSD26 Araip.PJ16E Araip.BMG9B Araip.9JG3Y Araip.TQ31F Araip.523IT
Araip.HB9KC Araip.GJY7P Araip.HIP50 Araip.A1LD0 Araip.QA9FS Araip.UJ6B2 Araip.3NC39 Araip.EQA6G Araip.DK2ZH Araip.1LN4P Araip.FV068 Araip.277V7 Araip.T09RD Araip.543RJ Araip.9F1J3 Araip.S5XMZ Araip.Q466F Araip.S5Q3A Araip.IFJ1K Araip.LS3Z2 Araip.BT1IV Araip.XWH99 Araip.8195A Araip.09U9X Araip.Q3C14
Araip.U5T65 Araip.8A8CL Araip.451UD Araip.G8SWN Araip.05K4G Araip.KU01P Araip.QJ6DW Araip.ES7KC Araip.XE6T8 Araip.75B8T Araip.QH648 Araip.JM3RT Araip.489C1 Araip.J28NT Araip.BVG6R Araip.0SL9L Araip.VB4DZ Araip.J4QR2 Araip.7EB2M Araip.RMR7N Araip.20KB9 Araip.36J4Y Araip.Z3DP0 Araip.Q896X Araip.AVN0R
Araip.GKA2M Araip.S32DX Araip.CA1E1 Araip.9208M Araip.3E86P Araip.B5K62 Araip.4C13U Araip.JKW72 Araip.TLL5M Araip.929YK Araip.G36LV Araip.CB643 Araip.S1X2Y Araip.X4N9F Araip.6ZZ85 Araip.HM6LF Araip.287GB Araip.61HR0 Araip.N6NWC Araip.ZMB5P Araip.Z39NZ Araip.U4S4B Araip.Y1DIL Araip.REG1Z Araip.ZKI33
Araip.P53QL Araip.XSE9C Araip.25AA9 Araip.CK739 Araip.N79HS Araip.12IR2 Araip.LVU9Z Araip.0QT26 Araip.D1B1C Araip.2V014 Araip.2JP01 Araip.RQN0M Araip.WPE0Z Araip.WW0EW Araip.DSY57 Araip.B188M Araip.Q1UQI Araip.WA3C2 Araip.14HTV Araip.77CDS Araip.CV7HW Araip.3M1WU Araip.263EM Araip.RZ9GH Araip.P2PYR
Araip.3UV4G Araip.N2CZD Araip.NYY6P Araip.DLB4P Araip.KA626 Araip.F0K9S Araip.ZK7F1 Araip.22MP2 Araip.J2AQK Araip.F6G6S Araip.KBU2Q Araip.5MI1Y Araip.MP6UM Araip.984Y3 Araip.FB3KF Araip.N6QWM Araip.4S8L2 Araip.E1GNI Araip.0L6CE Araip.ZD01C Araip.M02FS Araip.QE9ZU Araip.WD0AG Araip.G2FC5 Araip.69F5Y
Araip.WF0M2 Araip.CEP7H Araip.WW3XM Araip.JEN04 Araip.M3BQV Araip.AKY56 Araip.GMJ7H Araip.YK09Y Araip.98AML Araip.6D55B Araip.D2NS0 Araip.V50V7 Araip.HI36M Araip.T69DJ Araip.A9A5L Araip.36N3W Araip.9JP8R Araip.LZX9U Araip.D8XCD Araip.QB13B Araip.TGT3S Araip.U0DE7 Araip.WAG44 Araip.F1ZX1 Araip.9P9CN
Araip.U7ABL Araip.Y8BCN Araip.VJB81 Araip.L8JW9 Araip.E13W5 Araip.7P7D7 Araip.I45UH Araip.AAW1J Araip.ZL743 Araip.BV0MU Araip.8K9TD Araip.83CWY Araip.B73E0 Araip.H8PD8 Araip.1P50V Araip.MKP94 Araip.GY9LT Araip.FW0V7 Araip.9M4C5 Araip.1047J Araip.40IAZ Araip.P3X4Z Araip.P6XMU Araip.DV6IL Araip.XXE31
Araip.IT9LR Araip.9S6CK Araip.D637U Araip.YPK5N Araip.7C9NC Araip.D1KMK Araip.ZGK4D Araip.B8YGG Araip.S0YZI Araip.9M3H2 Araip.HLH18 Araip.V5VAM Araip.VC43M Araip.A1KWI Araip.9S80S Araip.AA0NE Araip.4F25B Araip.ARJ2W Araip.J82IL Araip.Z436N Araip.HF1C0 Araip.N0ZAE Araip.BP6MA Araip.5T5JE Araip.N8I4R
Araip.YP44K Araip.XZ0LX Araip.YYL10 Araip.LB2IX Araip.U7MDV Araip.U32YB Araip.2T05W Araip.LV1T4 Araip.EQB9T Araip.0WQ3I Araip.XI1X3 Araip.DJZ2F Araip.VJI16 Araip.ZYY6K Araip.60J6J Araip.INZ08 Araip.K89E7 Araip.KFE0V Araip.G2GUM Araip.6M76J Araip.ZQ4EG Araip.8FU6T Araip.G2G14 Araip.GXP3N Araip.ILM7Y
Araip.28XCG Araip.ZSM5V Araip.H2VQG Araip.A58ZT Araip.ZV06F Araip.82DPQ Araip.S3EH1 Araip.E23GM Araip.G5ZJQ Araip.Y6QH4 Araip.9Y85X Araip.7N99V Araip.H09FU Araip.JJ8XP Araip.3M4BC Araip.Q9TXG Araip.JU295 Araip.HQJ14 Araip.HVG2P Araip.89KHI Araip.VAZ0T Araip.B0RQS Araip.P3T9T Araip.659LA Araip.77UV5
Araip.FU2FP Araip.YS3X1 Araip.FUG09 Araip.6IR1T Araip.HS4W2 Araip.97J70 Araip.LR9VJ Araip.VC2I3 Araip.Y4IW0 Araip.IGG5L Araip.QTW7J Araip.TPJ9B Araip.PVK8S Araip.9Q80L Araip.H5LMW Araip.Y2HKR Araip.Q52B0 Araip.W3HL3 Araip.GHD8H Araip.3YI3V Araip.TT17R Araip.LNG41 Araip.LT49G Araip.TX94X Araip.I5TNM
Araip.5Q91Q Araip.8M6IT Araip.XT7UB Araip.8S6E6 Araip.360L9 Araip.X8TMK Araip.EN37W Araip.YT59H Araip.AJL31 Araip.J3L0S Araip.J3RM3 Araip.W27DG Araip.THS9A Araip.7B62E Araip.T6WQQ Araip.00FG1 Araip.7XU1G Araip.M6QF5 Araip.95PC4 Araip.75JSE Araip.3VS2F Araip.PG7W4 Araip.I68CA Araip.6S3DY Araip.ANY9A
Araip.G7Z10 Araip.UMP2F Araip.843IW Araip.91WJ2 Araip.M4GEB Araip.PR65P Araip.SVY57 Araip.B9BR3 Araip.99MVS Araip.M6SSE Araip.A437V Araip.GI3ES Araip.1H6XU Araip.H0886 Araip.12HCH Araip.GXP3H Araip.D9BED Araip.H3PA0 Araip.HSJ2F Araip.4X5QN Araip.VV59Z Araip.SDL5P Araip.1SZ7Q Araip.RX21A Araip.R6E21
Araip.T3ZQV Araip.YZI83 Araip.NP2I4 Araip.41G2G Araip.2NJ4L Araip.J4JHJ Araip.29FD2 Araip.452AM Araip.F3SVI Araip.GS414 Araip.6L9NU Araip.G58YB Araip.JG79U Araip.68P4Q Araip.R182L Araip.53MMF Araip.Q1JY0 Araip.CM89P Araip.RP0ET Araip.86TMV Araip.T1644 Araip.G07GI Araip.G1IUV Araip.Y38S8 Araip.TE0TX
Araip.C9ZKH Araip.S8H7F Araip.R8J7P Araip.SK1X8 Araip.65II6 Araip.G33UP Araip.EF3MF Araip.29IJS Araip.FH16V Araip.XT8ZN Araip.2N7Q7 Araip.D1B6K Araip.2P7BE Araip.KDH9N Araip.92Q2X Araip.KR02V Araip.B37W0 Araip.A7MMQ Araip.NX83U Araip.GQL9T Araip.J0010 Araip.X17SE Araip.857W8 Araip.J57WK Araip.GU37A
Araip.58ESP Araip.G9X29 Araip.A5J2J Araip.2WV30 Araip.CCK8X Araip.6QX3D Araip.1V8ZP Araip.635LM Araip.8F6W2 Araip.97MI9 Araip.G2WFV Araip.G1GMX Araip.1G3ZP Araip.Q12S9 Araip.YLS1F Araip.LH5JH Araip.607JH Araip.NS94D Araip.0BU95 Araip.0K2CK Araip.10W50 Araip.71WMA Araip.8M10I Araip.Q887A Araip.1D0VV
Araip.0YZ6T Araip.02BZC Araip.I7WTL Araip.H625D Araip.001AN Araip.JQ81V Araip.YR061 Araip.8HV23 Araip.P6YY9 Araip.I83WR Araip.5MF6L Araip.KLH8T Araip.JE9KX Araip.47LJN Araip.B4LS2 Araip.6A4TW Araip.E2JWL Araip.L11FI Araip.V3PYV Araip.39X8H Araip.BHQ1D Araip.EF01V Araip.D92AK Araip.R7H4U Araip.79EXV
Araip.A8SPT Araip.2A5BK Araip.8R261 Araip.VE967 Araip.LF0TY Araip.8T0TC Araip.PX6UV Araip.MJU6Y Araip.YFK97 Araip.I1815 Araip.RB18C Araip.BR64V Araip.4S1KN Araip.R54U3 Araip.8AA3H Araip.IZ27R Araip.A5Z2M Araip.D86HJ Araip.SW2WM Araip.6G1IH Araip.IZ69Y Araip.JH5EH Araip.S2BMK Araip.LY4YJ Araip.TL7XN
Araip.K4U0Q Araip.2L5W7 Araip.V21F8 Araip.W3EAY Araip.U3WWR Araip.HCG81 Araip.Z6S2H Araip.L4FI7 Araip.980T3 Araip.GYF30 Araip.QY1I3 Araip.T1QD3 Araip.18PWY Araip.3PJ33 Araip.S3Z4R Araip.CRU6Z Araip.7X70M Araip.5IS5A Araip.YYX61 Araip.94H7R Araip.47LG0 Araip.V2R6Y Araip.E7R80 Araip.9RU7M Araip.PS83Q
Araip.55WJR Araip.KRU21 Araip.970T6 Araip.30RSE Araip.1H31M Araip.ZKH0K Araip.H63VP Araip.2SE5Z Araip.3VP76 Araip.Z0YP1 Araip.AP8LU Araip.N8EGT Araip.8WD7X Araip.FSR01 Araip.03WTF Araip.FD8C4 Araip.FSZ22 Araip.MS1GW Araip.X9PEU Araip.I19GZ Araip.55MN4 Araip.A6F54 Araip.6Z5BQ Araip.6FH8T Araip.YH2FD
Araip.RRZ48 Araip.UC4CT Araip.S4N8U Araip.DL48V Araip.U92GW Araip.IV0J9 Araip.4NC09 Araip.M43PI Araip.4HB1I Araip.XJ0Z4 Araip.9353U Araip.Z8XGI Araip.L6NCC Araip.Y64TL Araip.9F4Q1 Araip.6AS3G Araip.83NI5 Araip.R9GV6 Araip.U70G7 Araip.TJ3I8 Araip.J6T7F Araip.W7S85 Araip.K8MF5 Araip.SBC61 Araip.J0Y2H
Araip.PV72A Araip.FW7GM Araip.ZJG93 Araip.99I63 Araip.EB7GH Araip.CBT0Y Araip.AL63T Araip.NCJ35 Araip.4F3WA Araip.WB4M6 Araip.2JH3B Araip.W6YJP Araip.BII8M Araip.2C4GY Araip.9H5ME Araip.98N5S Araip.96GN7 Araip.741WX Araip.6ZI5U Araip.3R43V Araip.ZJ6WL Araip.J8YSH Araip.TKQ3Z Araip.318WG Araip.10Z28
Araip.M0I7V Araip.2N0IM Araip.CF810 Araip.1626V Araip.BC99A Araip.GBD9V Araip.X59LH Araip.L2IUK Araip.MS6UX Araip.J2UGU Araip.TGK8L Araip.A0AQ3 Araip.WV71B Araip.KHE52 Araip.JYQ4Z Araip.1C4CW Araip.4JZ1Y Araip.PMF1S Araip.WU69J Araip.43DCR Araip.I6CDI Araip.C34P5 Araip.CQY6V Araip.HFQ8C Araip.UB4NA
Araip.IML8N Araip.AZ3ZL Araip.GGW4P Araip.JS32F Araip.V5PTQ Araip.A11BW Araip.UGC3H Araip.Y00HL Araip.JG02H Araip.25B03 Araip.3J01I Araip.LWS1N Araip.ZM731 Araip.7W4LM Araip.Z1CCL Araip.TRT2Z Araip.V6LCQ Araip.5W87M Araip.S2J45 Araip.U07PR Araip.B0NA7 Araip.Z60CR Araip.Z50CZ Araip.YPF2X Araip.SD1KN
Araip.J1DDL Araip.MY99A Araip.ND5LY Araip.HKY4A Araip.I99VF Araip.L0UD1 Araip.9M0VE Araip.TTH4T Araip.U7YYH Araip.11TYZ Araip.W32UK Araip.M32YC Araip.428N7 Araip.V35VM Araip.CNS24 Araip.0AN9G Araip.W2QM3 Araip.BN3HZ Araip.42ERT Araip.E58R7 Araip.RQ5W2 Araip.GM90H Araip.V857B Araip.6JC7W Araip.E5ASS
Araip.F77E0 Araip.T656T Araip.3F77H Araip.N149T Araip.7C9L6 Araip.K8KF4 Araip.6PA6C Araip.7NN4K Araip.F53Z3 Araip.CK179 Araip.XYK61 Araip.C397D Araip.960RF Araip.V2Q0E Araip.H9MP3 Araip.A6QXE Araip.JUI60 Araip.26B5V Araip.CC2EP Araip.84H9E Araip.837R3 Araip.4X4MZ Araip.C70HN Araip.SH9B1 Araip.QS1QF
Araip.34GI7 Araip.DJ0JD Araip.M7RY3 Araip.NDA20 Araip.P5GSM Araip.88WSL Araip.GND3E Araip.CV94V Araip.F83CP Araip.FN8KL Araip.2KC4D Araip.I64NG Araip.F2FX9 Araip.JFK7U Araip.QN6BT Araip.AJ99C Araip.XEB47 Araip.CIV3Y Araip.46726 Araip.LLJ0S Araip.XN9VC Araip.B8XSH Araip.IB499 Araip.2U0H9 Araip.WP0UJ
Araip.N9KRJ Araip.VN0JI Araip.S3HA0 Araip.RRM92 Araip.ZM8I6 Araip.K6B0A Araip.N0XTL Araip.262J1 Araip.RE7WG Araip.B4VYR Araip.914CH Araip.LC7HI Araip.XP3B6 Araip.8H2JA Araip.ZWD56 Araip.W5GXX Araip.EC6JX Araip.D6MSX Araip.Y6K7H Araip.GHY0P Araip.X3RA2 Araip.01GAL Araip.ASZ2S Araip.RH9HK Araip.2A9YP
Araip.H4V79 Araip.5TV82 Araip.4Z07Z Araip.M3GRQ Araip.WQG5H Araip.T7DB7 Araip.AML9J Araip.YF1BG Araip.7F15I Araip.3280G Araip.QKC0U Araip.BJU74 Araip.77QS1 Araip.ZZ5S6 Araip.KAR07 Araip.XS4FV Araip.9SX61 Araip.37XEW Araip.L8Z1N Araip.N1S1J Araip.6FE68 Araip.UI7A5 Araip.FMD15 Araip.2D5JR Araip.4MY78
Araip.90BCU Araip.M7KCZ Araip.6ZF0E Araip.7S8I3 Araip.J8YUW Araip.LN2YF Araip.SQR6B Araip.QBI8Q Araip.GGJ75 Araip.XB2RF Araip.FC5PA Araip.69UD7 Araip.E972C Araip.WG7RT Araip.LY5JJ Araip.N54GH Araip.8U5LD Araip.D0907 Araip.R7T2B Araip.AZ5LA Araip.LTB3A Araip.RB49F Araip.RET87 Araip.TY0R4 Araip.E028Y
Araip.6KE2F Araip.WR84Y Araip.TRR5D Araip.Z47KN Araip.FD6AI Araip.NH4AA Araip.CW9M8 Araip.X7Z10 Araip.ZP0K9 Araip.38HH3 Araip.227GZ Araip.6VR42 Araip.27NWE Araip.PA60Z Araip.EPG9T Araip.R8M5X Araip.73NN3 Araip.X9ZVN Araip.U0AUG Araip.B6JY4 Araip.F3NB4 Araip.F8I62 Araip.0FE7Y Araip.MQ46H Araip.78NBR
Araip.MF1I8 Araip.KGY3Q Araip.G8F4I Araip.7RH7Y Araip.R1QL1 Araip.8U4HL Araip.UQ44M Araip.4ET1M Araip.14358 Araip.Y0G52 Araip.KU06I Araip.Z3YI8 Araip.UN40W Araip.T4ETY Araip.X2NAH Araip.C0YUJ Araip.T3E7Q Araip.Z8XHF Araip.TH8CG Araip.W08NK Araip.U7YWR Araip.V2PZ0 Araip.7A5Q8 Araip.VRV3C Araip.G3KFN
Araip.BI7J8 Araip.L7GWC Araip.KX93R Araip.R0KZE Araip.ZM608 Araip.NI2BS Araip.0E20A Araip.F9LQZ Araip.T7BFV Araip.QJ34P Araip.IKQ5X Araip.T90L8 Araip.B9KF3 Araip.2YE6G Araip.XT9R4 Araip.ZDT79 Araip.Y18CH Araip.VNH9W Araip.AQ014 Araip.VTG0Q Araip.PK1J3 Araip.BK6T6 Araip.7N42P Araip.J49D4 Araip.99YGJ
Araip.9M15N Araip.V2691 Araip.VB5GM Araip.SZ4VC Araip.SJ7QJ Araip.5VE9R Araip.3V93V Araip.FW7VB Araip.0C5SJ Araip.63F23 Araip.VE4L8 Araip.CB4PF Araip.38LZ0 Araip.DK9DJ Araip.B5WG1 Araip.JY0EG Araip.EZA2N Araip.0Y0MB Araip.GU914 Araip.N4R7Y Araip.B0GI7 Araip.LXX44 Araip.TY4ZB Araip.NCB88 Araip.9HR46
Araip.SUM3W Araip.TF5MZ Araip.PKN8E Araip.I85WR Araip.84GTS Araip.AR8PA Araip.A753G Araip.CL35K Araip.WCW62 Araip.HKY3P Araip.4WP6Q Araip.II40B Araip.14HQ9 Araip.DJ6EE Araip.FDN2A Araip.BIL3Y Araip.E96P9 Araip.MHZ9E Araip.JWL7L Araip.G0GUG Araip.7Y2IR Araip.RD53Y Araip.U24BE Araip.DA59X Araip.IZW7J
Araip.HTL3Q Araip.V0S9Z Araip.R7K2T Araip.2BE6W Araip.78TK8 Araip.MD7UD Araip.1XD1R Araip.BG3YM

Regulon: Araip.0BU95 targets
